# Porphyrin metabolism - Acidipropionibacterium virtanenii
KEGG pathway acij00860
Organism: Acidipropionibacterium virtanenii (Prokaryotes > Bacteria > Actinomycetota > Acidipropionibacterium)
Genes are placed on KEGG's reference pathway by orthology. The organism may not use every step.
Class: Metabolism > Metabolism of cofactors and vitamins

## Cobalamin biosynthesis, anaerobic, uroporphyrinogen III => sirohydrochlorin => cobyrinate a,c-diamide (module M00924, partly present)
1. Uroporphyrinogen III => Precorrin 2. 2 S-Adenosyl-L-methionine + Uroporphyrinogen III <=> 2 S-Adenosyl-L-homocysteine + Precorrin 2 (R03194, EC 2.1.1.107). Catalysed by uroporphyrin-III C-methyltransferase: sumT (JS278_02438); uroporphyrinogen III methyltransferase / synthase: nasF (JS278_00713).
2. Precorrin 2 => Sirohydrochlorin. Reaction R03947. No gene is listed for this step.
3. Sirohydrochlorin => Cobalt-sirohydrochlorin. Sirohydrochlorin + Cobalt ion <=> Cobalt-sirohydrochlorin + 2 H+ (R05807, EC 4.99.1.3). Catalysed by sirohydrochlorin cobaltochelatase: cbiX (JS278_02448).
4. Cobalt-sirohydrochlorin => Cobalt-factor III. Cobalt-sirohydrochlorin + S-Adenosyl-L-methionine <=> Cobalt-factor III + S-Adenosyl-L-homocysteine (R05808, EC 2.1.1.151). Catalysed by precorrin-2/cobalt-factor-2 C20-methyltransferase: cobI (JS278_02451).
5. Cobalt-factor III => Cobalt-precorrin 4. S-Adenosyl-L-methionine + Cobalt-factor III + Reduced acceptor <=> S-Adenosyl-L-homocysteine + Cobalt-precorrin 4 + Acceptor (R11580, EC 2.1.1.272). Catalysed by cobalt-precorrin 5A hydrolase / cobalt-factor III methyltransferase / precorrin-3B C17-methyltransferase: cbiH (JS278_02449).
6. Cobalt-precorrin 4 => Cobalt-precorrin 5A. Cobalt-precorrin 4 + S-Adenosyl-L-methionine <=> Cobalt-precorrin 5A + S-Adenosyl-L-homocysteine (R05810, EC 2.1.1.271). Catalysed by precorrin-4/cobalt-precorrin-4 C11-methyltransferase: cbiF (JS278_02450).
7. Cobalt-precorrin 5A => Cobalt-precorrin 5B. Cobalt-precorrin 5A + H2O <=> Cobalt-precorrin 5B + Acetaldehyde (R07772, EC 3.7.1.12). Catalysed by cobalt-precorrin 5A hydrolase / cobalt-factor III methyltransferase / precorrin-3B C17-methyltransferase: cbiH.
8. Cobalt-precorrin 5B => Cobalt-precorrin 6. Reaction R07773. No gene is listed for this step.
9. Cobalt-precorrin 6 => Cobalt-dihydro-precorrin 6. Cobalt-precorrin 6 + NADH + H+ <=> Cobalt-dihydro-precorrin 6 + NAD+ (R05812, EC 1.3.1.106). Catalysed by precorrin-6A/cobalt-precorrin-6A reductase: cobK (JS278_02437).
10. Cobalt-dihydro-precorrin 6 => Cobalt-precorrin 7. Cobalt-dihydro-precorrin 6 + S-Adenosyl-L-methionine <=> Cobalt-precorrin 7 + S-Adenosyl-L-homocysteine + CO2 (R07774, EC 2.1.1.196). Catalysed by precorrin-6B C5,15-methyltransferase / cobalt-precorrin-6B C5,C15-methyltransferase: cobL (JS278_02441).
11. Cobalt-precorrin 7 => Cobalt-precorrin 8. Cobalt-precorrin 7 + S-Adenosyl-L-methionine <=> Cobalt-precorrin 8 + S-Adenosyl-L-homocysteine (R07775, EC 2.1.1.289). Catalysed by precorrin-6B C5,15-methyltransferase / cobalt-precorrin-6B C5,C15-methyltransferase: cobL.
12. Cobalt-precorrin 8 <=> Cobyrinate (R05814, EC 5.4.99.60). Catalysed by precorrin-8X/cobalt-precorrin-8 methylmutase: cobH (JS278_02446).
13. Cobyrinate => Cob(II)yrinate a,c diamide. Cobyrinate + 2 L-Glutamine + 2 ATP + 2 H2O <=> Cob(II)yrinate a,c diamide + 2 L-Glutamate + 2 ADP + 2 Orthophosphate (R05815, EC 6.3.5.11). Catalysed by cobyrinic acid a,c-diamide synthase: cobB_2 (JS278_02439).

## Heme biosynthesis, plants and bacteria, glutamate => heme (module M00121, partly present)
1. L-Glutamate => L-Glutamyl-tRNA(Glu). tRNA(Glu) + L-Glutamate + ATP <=> L-Glutamyl-tRNA(Glu) + Diphosphate + AMP (R05578, EC 6.1.1.17). Catalysed by glutamyl-tRNA synthetase: gltX_2 (JS278_01402), gltX_1 (JS278_00937).
2. L-Glutamyl-tRNA(Glu) => (S)-4-Amino-5-oxopentanoate. L-Glutamyl-tRNA(Glu) + NADPH + H+ <=> (S)-4-Amino-5-oxopentanoate + tRNA(Glu) + NADP+ (R04109, EC 1.2.1.70). Catalysed by glutamyl-tRNA reductase: hemA (JS278_00701).
3. (S)-4-Amino-5-oxopentanoate => 5-Aminolevulinate. 5-Aminolevulinate <=> (S)-4-Amino-5-oxopentanoate (R02272, EC 5.4.3.8). Catalysed by glutamate-1-semialdehyde 2,1-aminomutase: hemL (JS278_00695).
4. 5-Aminolevulinate => Porphobilinogen. 2 5-Aminolevulinate <=> Porphobilinogen + 2 H2O (R00036, EC 4.2.1.24). Catalysed by porphobilinogen synthase: hemB (JS278_00696).
5. Porphobilinogen => Hydroxymethylbilane. 4 Porphobilinogen + H2O <=> Hydroxymethylbilane + 4 Ammonia (R00084, EC 2.5.1.61). Catalysed by hydroxymethylbilane synthase: hemC (JS278_00698).
6. Hydroxymethylbilane => Uroporphyrinogen III. Hydroxymethylbilane <=> Uroporphyrinogen III + H2O (R03165, EC 4.2.1.75). Catalysed by uroporphyrinogen-III synthase: JS278_00697, JS278_02143; uroporphyrinogen III methyltransferase / synthase: nasF.
7. Uroporphyrinogen III => Coproporphyrinogen III. Uroporphyrinogen III <=> Coproporphyrinogen III + 4 CO2 (R03197, EC 4.1.1.37). Catalysed by uroporphyrinogen decarboxylase: hemE (JS278_00700).
8. Coproporphyrinogen III => Protoporphyrinogen IX. Reaction R03220 or R06895. No gene is listed for this step.
9. Protoporphyrinogen IX => Protoporphyrin. Protoporphyrinogen IX + 3 Oxygen <=> Protoporphyrin + 3 Hydrogen peroxide (R03222, EC 1.3.3.4). Catalysed by protoporphyrinogen/coproporphyrinogen III oxidase: hemY_2 (JS278_00699), hemY_1 (JS278_00386).
10. Protoporphyrin => Heme. Protoporphyrin + Fe2+ <=> Heme + 2 H+ (R00310, EC 4.98.1.1). Catalysed by protoporphyrin/coproporphyrin ferrochelatase: hemH (JS278_00702).

## Cobalamin biosynthesis, cobyrinate a,c-diamide => cobalamin (module M00122, partly present)
1. Cob(II)yrinate a,c diamide => Adenosyl cobyrinate a,c diamide. 2 ATP + 2 Cob(II)yrinate a,c diamide + [Reduced NADPH---hemoprotein reductase] <=> 2 Triphosphate + 2 Adenosyl cobyrinate a,c diamide + [Oxidized NADPH---hemoprotein reductase] (R12184, EC 2.5.1.17). Catalysed by cob(I)alamin adenosyltransferase: JS278_01547; cob(I)alamin adenosyltransferase: btuR (JS278_02440).
2. Adenosyl cobyrinate a,c diamide => Adenosyl cobyrinate hexaamide. Adenosyl cobyrinate a,c diamide + 4 L-Glutamine + 4 ATP + 4 H2O <=> Adenosyl cobyrinate hexaamide + 4 L-Glutamate + 4 Orthophosphate + 4 ADP (R05225, EC 6.3.5.10). Catalysed by adenosylcobyric acid synthase: cobQ_2 (JS278_02452).
3. Adenosyl cobyrinate hexaamide => Adenosyl cobinamide. ATP + Adenosyl cobyrinate hexaamide + (R)-1-Aminopropan-2-ol <=> ADP + Orthophosphate + Adenosyl cobinamide (R07302, EC 6.3.1.10). Catalysed by adenosylcobinamide-phosphate synthase: cobD (JS278_02453).
4. Adenosyl cobinamide => Adenosyl cobinamide phosphate. Adenosyl cobinamide + ATP <=> Adenosyl cobinamide phosphate + ADP (R05221, EC 2.7.1.156). Catalysed by adenosylcobinamide kinase / adenosylcobinamide-phosphate guanylyltransferase: cobU (JS278_02435). Alternatively: Adenosyl cobinamide + GTP <=> Adenosyl cobinamide phosphate + GDP (R06558, EC 2.7.1.156). Catalysed by adenosylcobinamide kinase / adenosylcobinamide-phosphate guanylyltransferase: cobU.
- Alternative to steps 3-4: Adenosyl cobyrinate hexaamide => Adenosyl cobinamide phosphate. Adenosyl cobyrinate hexaamide + D-1-Aminopropan-2-ol O-phosphate + ATP <=> Adenosyl cobinamide phosphate + ADP + Orthophosphate (R06529, EC 6.3.1.10). Catalysed by adenosylcobinamide-phosphate synthase: cobD.
5. Adenosyl cobinamide phosphate => Adenosine-GDP-cobinamide. Adenosyl cobinamide phosphate + GTP <=> Adenosine-GDP-cobinamide + Diphosphate (R05222, EC 2.7.7.62). Catalysed by adenosylcobinamide kinase / adenosylcobinamide-phosphate guanylyltransferase: cobU.
6. New starting compound: Dimethylbenzimidazole => N1-(5-Phospho-alpha-D-ribosyl)-5,6-dimethylbenzimidazole. Nicotinate D-ribonucleotide + Dimethylbenzimidazole <=> Nicotinate + N1-(5-Phospho-alpha-D-ribosyl)-5,6-dimethylbenzimidazole + H+ (R04148, EC 2.4.2.21). Catalysed by nicotinate-nucleotide--dimethylbenzimidazole phosphoribosyltransferase: cobT (JS278_02436).
7. N1-(5-Phospho-alpha-D-ribosyl)-5,6-dimethylbenzimidazole => alpha-Ribazole. Reaction R04594. No gene is listed for this step.
8. Adenosine-GDP-cobinamide + alpha-Ribazole => Cobamide coenzyme. Cobamide coenzyme + GMP <=> Adenosine-GDP-cobinamide + alpha-Ribazole (R05223, EC 2.7.8.26). Catalysed by adenosylcobinamide-GDP ribazoletransferase: cobS (JS278_02434).

## Cobalamin biosynthesis, aerobic, uroporphyrinogen III => precorrin 2 => cobyrinate a,c-diamide (module M00925, partly present)
1. Uroporphyrinogen III => Precorrin 2. Reaction R03194 (sumT, nasF), as in step 1 of module M00924.
2. Precorrin 2 => Precorrin 3A. S-Adenosyl-L-methionine + Precorrin 2 <=> S-Adenosyl-L-homocysteine + Precorrin 3A + H+ (R03948, EC 2.1.1.130). Catalysed by precorrin-2/cobalt-factor-2 C20-methyltransferase: cobI.
3. Precorrin 3A => Precorrin 3B. Reaction R05217. No gene is listed for this step.
4. Precorrin 3B => Precorrin 4. S-Adenosyl-L-methionine + Precorrin 3B <=> S-Adenosyl-L-homocysteine + Precorrin 4 (R05180, EC 2.1.1.131). Catalysed by cobalt-precorrin 5A hydrolase / cobalt-factor III methyltransferase / precorrin-3B C17-methyltransferase: cbiH.
5. Precorrin 4 => Precorrin 5. S-Adenosyl-L-methionine + Precorrin 4 <=> S-Adenosyl-L-homocysteine + Precorrin 5 (R05181, EC 2.1.1.133). Catalysed by precorrin-4/cobalt-precorrin-4 C11-methyltransferase: cbiF.
6. Precorrin 5 => Precorrin 6X. Precorrin 6X + Acetate + S-Adenosyl-L-homocysteine <=> Precorrin 5 + S-Adenosyl-L-methionine + H2O (R05219, EC 2.1.1.152). Catalysed by precorrin-6A synthase: JS278_02025.
7. Precorrin 6X => Precorrin 6Y. Precorrin 6Y + NADP+ <=> Precorrin 6X + NADPH + H+ (R05150, EC 1.3.1.54). Catalysed by precorrin-6A/cobalt-precorrin-6A reductase: cobK.
8. Precorrin 6Y => Precorrin 8X. 2 S-Adenosyl-L-methionine + Precorrin 6Y <=> 2 S-Adenosyl-L-homocysteine + Precorrin 8X + CO2 (R05149, EC 2.1.1.132). Catalysed by precorrin-6B C5,15-methyltransferase / cobalt-precorrin-6B C5,C15-methyltransferase: cobL.
9. Precorrin 8X <=> Hydrogenobyrinate (R05177, EC 5.4.99.61). Catalysed by precorrin-8X/cobalt-precorrin-8 methylmutase: cobH.
10. Hydrogenobyrinate => Hydrogenobyrinate a,c diamide. Hydrogenobyrinate + 2 L-Glutamine + 2 ATP + 2 H2O <=> Hydrogenobyrinate a,c diamide + 2 Orthophosphate + 2 L-Glutamate + 2 ADP (R05224, EC 6.3.5.9). Catalysed by cobyrinic acid a,c-diamide synthase: cobB_2.
11. Hydrogenobyrinate a,c diamide => Cob(II)yrinate a,c diamide. Reaction R05227. No gene is listed for this step.

## Heme biosynthesis, bacteria, glutamyl-tRNA => coproporphyrin III => heme (module M00926, partly present)
1. L-Glutamyl-tRNA(Glu) => (S)-4-Amino-5-oxopentanoate. Reaction R04109 (hemA), as in step 2 of module M00121.
2. (S)-4-Amino-5-oxopentanoate => 5-Aminolevulinate. Reaction R02272 (hemL), as in step 3 of module M00121.
3. 5-Aminolevulinate => Porphobilinogen. Reaction R00036 (hemB), as in step 4 of module M00121.
4. Porphobilinogen => Hydroxymethylbilane. Reaction R00084 (hemC), as in step 5 of module M00121.
5. Hydroxymethylbilane => Uroporphyrinogen III. Reaction R03165 (JS278_00697, JS278_02143, nasF), as in step 6 of module M00121.
6. Uroporphyrinogen III => Coproporphyrinogen III. Reaction R03197 (hemE), as in step 7 of module M00121.
7. Coproporphyrinogen III => Coproporphyrin III. Coproporphyrinogen III + 3 Oxygen <=> Coproporphyrin III + 3 Hydrogen peroxide (R04178, EC 1.3.3.15). Catalysed by protoporphyrinogen/coproporphyrinogen III oxidase: hemY_2, hemY_1.
8. Coproporphyrin III => Fe-coproporphyrin III. Fe-coproporphyrin III + 2 H+ <=> Coproporphyrin III + Fe2+ (R11329, EC 4.99.1.9). Catalysed by protoporphyrin/coproporphyrin ferrochelatase: hemH.
9. Fe-coproporphyrin III => Heme. Reaction R11522. No gene is listed for this step.

## Further reactions
- Fe-coproporphyrin III => Heme. Fe-coproporphyrin III + 2 S-Adenosyl-L-methionine <=> Heme + 2 CO2 + 2 5'-Deoxyadenosine + 2 L-Methionine (R12002, EC 1.3.98.6). Catalysed by AdoMet-dependent heme synthase: mftC (JS278_00385).
- Cob(I)yrinate a,c diamide => Adenosyl cobyrinate a,c diamide. Cob(I)yrinate a,c diamide + ATP <=> Adenosyl cobyrinate a,c diamide + Triphosphate (R05220, EC 2.5.1.17). Catalysed by cob(I)alamin adenosyltransferase: JS278_01547; cob(I)alamin adenosyltransferase: btuR.
- Uroporphyrinogen I => Coproporphyrinogen I. Uroporphyrinogen I <=> Coproporphyrinogen I + 4 CO2 (R04972, EC 4.1.1.37). Catalysed by uroporphyrinogen decarboxylase: hemE.
- Bilirubin beta-diglucuronide => D-Urobilinogen. Bilirubin beta-diglucuronide + 2 H2O + 3 Reduced acceptor <=> D-Urobilinogen + 2 D-Glucuronate + 3 Acceptor (R04979, EC 3.2.1.31). Catalysed by beta-glucuronidase: uidA (JS278_02944).
- Heme => Heme O. Heme + H2O + trans,trans-Farnesyl diphosphate <=> Heme O + Diphosphate (R07411, EC 2.5.1.141). Catalysed by heme o synthase: ctaB (JS278_01225).
- Heme O => Heme A. Heme O + H2O + 2 Acceptor <=> Heme A + 2 Reduced acceptor (R07412, EC 1.17.99.9). Catalysed by heme a synthase: ctaA_1 (JS278_01226), ctaA_2 (JS278_02145).
- Cob(I)alamin => Cobamide coenzyme. ATP + Cob(I)alamin <=> Triphosphate + Cobamide coenzyme (R01492, EC 2.5.1.17). Catalysed by cob(I)alamin adenosyltransferase: JS278_01547; cob(I)alamin adenosyltransferase: btuR.
- Cobinamide => Adenosyl cobinamide. ATP + Cobinamide <=> Triphosphate + Adenosyl cobinamide (R07268, EC 2.5.1.17). Catalysed by cob(I)alamin adenosyltransferase: JS278_01547; cob(I)alamin adenosyltransferase: btuR.
